A KEGG organism pathway
Organism: Amycolatopsis mediterranei S699 (Prokaryotes > Bacteria > Actinomycetota > Amycolatopsis)
Derived from the reference map by orthology, which does not show that the pathway is active here.

[Genes]
- trpE (AMES_2265): anthranilate synthase component I [K01657; EC 4.1.3.27]
- aroF (AMES_2285): 3-deoxy-7-phosphoheptulonate synthase [K01626; EC 2.5.1.54]
- aroF (AMES_2432): 3-deoxy-7-phosphoheptulonate synthase [K01626; EC 2.5.1.54]
- kdpE (AMES_1882): two-component system response regulator [K07667]
- gadB (AMES_8734): glutamate decarboxylase [K01580; EC 4.1.1.15]
- AMES_3853: amino acid transporter [K20265]
- AMES_1196: spermidine/putrescine ABC transporter substrate-binding protein [K02055]
- AMES_8837: ABC transporter substrate-binding protein [K02055]
- AMES_1198: spermidine/putrescine ABC transporter permease [K02053]
- AMES_8834: spermidine/putrescine ABC transporter permease [K02053]
- AMES_1197: spermidine/putrescine ABC transporter permease [K02054]
- AMES_8835: ABC transporter permease [K02054]
- AMES_1195: spermidine/putrescine ABC transporter ATPase [K02052]
- AMES_8836: spermidine/putrescine ABC transporter ATPase [K02052]
- livK (AMES_6054): branched-chain amino acid ABC transporter periplasmic protein [K01999]
- AMES_3778: branched-chain amino acid ABC transporter periplasmic protein [K01999]
- livK (AMES_7047): ABC transporter substrate-binding protein [K01999]
- livK (AMES_1373): ABC transporter substrate-binding protein [K01999]
- livH (AMES_6055): branched-chain amino acid ABC transporter permease [K01997]
- livH (AMES_6921): branched-chain amino acid ABC transporter permease [K01997]
- livH (AMES_1371): branched-chain amino acid ABC transporter permease [K01997]
- livM (AMES_6056): branched-chain amino acid ABC transporter permease [K01998]
- livM (AMES_6922): branched-chain amino acid ABC transporter permease [K01998]
- livM (AMES_1372): branched-chain amino acid ABC transporter permease [K01998]
- livG (AMES_6057): branched-chain amino acid ABC transporter ATPase [K01995]
- livG (AMES_6920): branched-chain amino acid ABC transporter ATPase [K01995]
- livG (AMES_1369): branched-chain amino acid ABC transporter ATPase [K01995]
- livF (AMES_6058): branched-chain amino acid ABC transporter ATPase [K01996]
- livF (AMES_6919): branched-chain amino acid ABC transporter ATPase [K01996]
- livF (AMES_7045): branched-chain amino acid ABC transporter ATPase [K01996]
- livF (AMES_1370): branched-chain amino acid ABC transporter ATPase [K01996]
- livF (AMES_3780): branched-chain amino acid ABC transporter ATPase [K01996]
- pel (AMES_4382): pectate lyase [K01728; EC 4.2.2.2]
- fadD (AMES_0475): long-chain acyl-CoA synthetase [K01897; EC 6.2.1.3]
- fadD (AMES_6379): long-chain acyl-CoA synthetase [K01897; EC 6.2.1.3]
- fadD (AMES_0991): long-chain acyl-CoA synthetase [K01897; EC 6.2.1.3]
- fadD (AMES_3099): long-chain acyl-CoA synthetase [K01897; EC 6.2.1.3]
- fadD (AMES_2418): long-chain acyl-CoA synthetase [K01897; EC 6.2.1.3]
- fadD (AMES_7088): long-chain acyl-CoA synthetase [K01897; EC 6.2.1.3]
- AMES_7127: acyl-CoA synthetase-related protein [K01897; EC 6.2.1.3]
- fnr (AMES_8699): CRP/FNR family transcriptional regulator [K10914]
- fnr (AMES_6004): CRP/FNR family transcriptional regulator [K10914]
- AMES_7302: beta-mannosidase [K01218; EC 3.2.1.78]
- ribA (AMES_5193): GTP cyclohydrolase II [K01497; EC 3.5.4.25]
- ribA (AMES_3302): GTP cyclohydrolase II [K01497; EC 3.5.4.25]
- AMES_8956: GTP cyclohydrolase II/3,4-dihydroxy 2-butanone 4-phosphate synthase [K01497; EC 3.5.4.25]
- AMES_8068: oligopeptide/dipeptide ABC transporter periplasmic protein [K15580]
- AMES_6821: dipeptide/oligopeptide ABC transporter periplasmic protein [K15580]
- AMES_8067: dipeptide/oligopeptide/nickel ABC transporter permease [K15581]
- AMES_8066: dipeptide/oligopeptide/nickel ABC transporter permease [K15582]
- AMES_8065: oligopeptide/dipeptide ABC transporter ATPase [K15583]
- AMES_8064: oligopeptide/dipeptide ABC transporter ATPase [K10823]
- AMES_0064: ABC dipeptide/oligopeptide transporter periplasmic protein [K02035]
- AMES_4599: dipeptide/oligopeptide ABC transporter periplasmic protein [K02035]
- AMES_3696: dipeptide/oligopeptide ABC transporter periplasmic protein [K02035]
- AMES_8767: dipeptide/oligopeptide/nickel ABC transporter periplasmic protein [K02035]
- AMES_8245: dipeptide/oligopeptide ABC transporter periplasmic protein [K02035]
- AMES_3423: dipeptide/oligopeptide ABC transporter periplasmic protein [K02035]
- AMES_0065: ABC dipeptide/oligopeptide transporter permease [K02033]
- AMES_4600: dipeptide/oligopeptide/nickel ABC transporter permease [K02033]
- AMES_3697: dipeptide/oligopeptide/nickel ABC transporter permease [K02033]
- AMES_8766: dipeptide/oligopeptide/nickel ABC transporter permease [K02033]
- AMES_8243: dipeptide/oligopeptide/nickel ABC transporter permease [K02033]
- AMES_3424: dipeptide/oligopeptide/nickel ABC transporter permease [K02033]
- AMES_0066: ABC dipeptide/oligopeptide transporter permease [K02034]
- AMES_4601: dipeptide/oligopeptide/nickel ABC transporter permease [K02034]
- AMES_8765: dipeptide/oligopeptide/nickel ABC transporter permease [K02034]
- AMES_8242: dipeptide/oligopeptide/nickel ABC transporter permease [K02034]
- AMES_3425: dipeptide/oligopeptide/nickel ABC transporter ATPase/permease [K02031]
- AMES_3698: oligopeptide/dipeptide ABC transporter ATPase/permease [K02031]
- AMES_7905: dipeptide/oligopeptide/nickel ABC transporter ATPase [K02031]
- AMES_8764: dipeptide/oligopeptide/nickel ABC transporter ATPase [K02031]
- AMES_0067: dipeptide/oligopeptide/nickel ABC transporter ATPase [K02031]
- AMES_8241: dipeptide/oligopeptide/nickel ABC transporter ATPase [K02031]
- AMES_8763: oligopeptide/dipeptide ABC transporter ATPase [K02032]
- AMES_0068: dipeptide/oligopeptide/nickel ABC transporter ATPase [K02032]
- AMES_3426: dipeptide/oligopeptide/nickel ABC transporter ATPase [K02032]
- AMES_8244: dipeptide/oligopeptide/nickel ABC transporter ATPase [K02032]
- AMES_3699: dipeptide/oligopeptide/nickel ABC transporter ATPase [K02032]
- yidC (AMES_7551): preprotein translocase YidC subunit [K03217]
- yidC (AMES_9225): preprotein translocase YidC subunit [K03217]
- secE (AMES_0591): preprotein translocase SecE subunit [K03073]
- secG (AMES_2773): preprotein translocase SecG subunit [K03075]
- secY (AMES_0697): preprotein translocase SecY subunit [K03076]
- yajC (AMES_5235): preprotein translocase YajC subunit [K03210]
- secA (AMES_1209): preprotein translocase SecA subunit [K03070; EC 7.4.2.8]
- secA (AMES_7869): preprotein translocase SecA subunit [K03070; EC 7.4.2.8]
- ftsY (AMES_1893): cell division protein FtsY [K03110]
- ffh (AMES_1938): signal recognition particle, subunit SRP54 [K03106; EC 3.6.5.4]
- plcC (AMES_7478): phospholipase C [K01114; EC 3.1.4.3]
- plcC (AMES_3193): phospholipase C [K01114; EC 3.1.4.3]
- plcC (AMES_8827): phospholipase C [K01114; EC 3.1.4.3]

This pathway is Quorum sensing - Amycolatopsis mediterranei S699.
KEGG pathway amm02024
Class: Cellular Processes > Cellular community - prokaryotes
